Organism: Theileria parva. Proteins placed by automatic annotation (unreviewed entries).

Sub-pathway: alpha-D-mannose 1-phosphate from D-fructose 6-phosphate
Step 1 of 2: mannose-6-phosphate isomerase (EC 5.3.1.8). Genes: TP04_0879 (Q4N170)
  D-mannose 6-phosphate = D-fructose 6-phosphate [RHEA:12356]
Step 2 of 2: phosphomannomutase (EC 5.4.2.8). Genes: TP01_0785 (Q4N7N5)
  alpha-D-mannose 1-phosphate = D-mannose 6-phosphate [RHEA:11140]

Pathway: GDP-alpha-D-mannose biosynthesis (nucleotide-sugar biosynthesis) in Theileria parva.
